EMBL GEMs Chloroflexus aurantiacus J 10 fl: Cofactor and Prosthetic Group Biosynthesis
Organism: Chloroflexus aurantiacus J 10 fl
105 reactions and 85 genes.
The model file names no subsystems; reactions are grouped by the subsystem or pathway that their identifiers have in BiGG, VMH, KEGG or MetaCyc, so a group may be only a fragment of its pathway.

- 4-amino-4-deoxychorismate → 4-Aminobenzoate + H+ + Pyruvate in the cytosol. 4-aminobenzoate synthase (EC 4.1.3.38), encoded by YP_001635549.1.
- 2-Demethylmenaquinone 8 + S-Adenosyl-L-methionine → S-Adenosyl-L-homocysteine + H+ + Menaquinone 8 in the cytosol. S-adenosylmethione:2-demethylmenaquinone methyltransferase, encoded by YP_001637216.1.
- L-Aspartate + Menaquinone 8 → H+ + Iminoaspartate + Menaquinol 8 in the cytosol. L-aspartate oxidase, encoded by YP_001635018.1.
- Dihydroxyacetone phosphate + Iminoaspartate → 2 H2O + Phosphate + Quinolinate in the cytosol. Quinolinate synthase (EC 2.5.1.72), encoded by YP_001635017.1.
- 2 H+ + 5-Phospho-alpha-D-ribose 1-diphosphate + Quinolinate → CO2 + Nicotinate D-ribonucleotide + Diphosphate in the cytosol. Nicotinate-nucleotide diphosphorylase (carboxylating) (EC 2.4.2.19), encoded by YP_001634515.1.
- L-Aspartate + H+ → Beta-Alanine + CO2 in the cytosol. Aspartate 1-decarboxylase (EC 4.1.1.15), encoded by YP_001636432.1.
- Beta-Alanine + ATP + (R)-Pantoate → AMP + H+ + (R)-Pantothenate + Diphosphate in the cytosol. Pantothenate synthase (EC 6.3.2.1), encoded by YP_001634593.1 or YP_001635805.1.
- ATP + (R)-Pantothenate → D-4'-Phosphopantothenate + ADP + H+ in the cytosol. Pantothenate kinase (EC 2.7.1.33), encoded by YP_001635308.1 or YP_001635644.1.
- D-4'-Phosphopantothenate + CTP + L-Cysteine → N-((R)-4-Phosphopantothenoyl)-L-cysteine + CMP + H+ + Diphosphate in the cytosol. Phosphopantothenate-cysteine ligase (EC 6.3.2.5), encoded by YP_001637224.1.
- N-((R)-4-Phosphopantothenoyl)-L-cysteine + H+ → CO2 + Pantetheine 4'-phosphate in the cytosol. Phosphopantothenoylcysteine decarboxylase (EC 4.1.1.36), encoded by YP_001637224.1.
- ATP + H+ + Pantetheine 4'-phosphate → Dephospho-CoA + Diphosphate in the cytosol. Pantetheine-phosphate adenylyltransferase (EC 2.7.7.3), encoded by YP_001636000.1.
- ATP + Dephospho-CoA → ADP + Coenzyme A + H+ in the cytosol. Dephospho-CoA kinase (EC 2.7.1.24), encoded by YP_001635506.1.
- L-Aspartate + Ubiquinone-8 → H+ + Iminoaspartate + Ubiquinol-8 in the cytosol. L-aspartate oxidase, encoded by YP_001635018.1.
- L-Aspartate + Fumarate → H+ + Iminoaspartate + Succinate in the cytosol. L-aspartate oxidase (EC 1.5.99), encoded by YP_001635018.1.
- L-Aspartate + O2 → H+ + Hydrogen peroxide + Iminoaspartate in the cytosol. L-aspartate oxidase (EC 1.4.3.16), encoded by YP_001635018.1.
- Dethiobiotin + 2 Sulfur ⇌ Biotin + Hydrogen sulfide in the cytosol. Biotin synthase (EC 2.8.1.6), no gene assigned.
- GTP + H2O → Cyclic pyranopterin monophosphate + Diphosphate in the cytosol. Cyclic pyranopterin monophosphate synthase (EC 4.1.99.18), no gene assigned.
- Cyclic pyranopterin monophosphate + Cu2+ + 2 MoaD Protein with thiocarboxylate → 5 H+ + 2 MoaD Protein with carboxylate + Molybdopterin in the cytosol. Molybdopterin synthase, encoded by YP_001635476.1 and YP_001635477.1.
- ATP + H+ + MoaD Protein with carboxylate → MoaD Protein with bound AMP + Diphosphate in the cytosol. Molybdopterin synthase sulfurylase, no gene assigned.
- IscS with bound sulfur + MoaD Protein with bound AMP + Nicotinamide adenine dinucleotide - reduced → AMP + IscS sulfur acceptor protein + MoaD Protein with thiocarboxylate + Nicotinamide adenine dinucleotide in the cytosol. MoaD sulfuration (nadh, assumed), encoded by YP_001635066.1 and YP_001635476.1.
- L-Cysteine + IscS sulfur acceptor protein → L-Alanine + IscS with bound sulfur in the cytosol. ISC Cysteine desulfuration, encoded by YP_001635066.1.
- L-Alanine + Pyridoxal 5'-phosphate → Pyridoxamine 5'-phosphate + Pyruvate in the cytosol. Alanine transaminase, encoded by YP_001636138.1.
- H2O + Pyridoxamine 5'-phosphate → Phosphate + Pyridoxamine in the cytosol. Hypothetical enyme (EC 3.1.3.74), encoded by YP_001636398.1.
- ATP + Pyridoxamine → ADP + H+ + Pyridoxamine 5'-phosphate in the cytosol. Pyridoxamine kinase (EC 2.7.1.35), no gene assigned.
- H2O + O2 + Pyridoxamine 5'-phosphate → Hydrogen peroxide + Ammonium + Pyridoxal 5'-phosphate in the cytosol. Pyridoxamine 5'-phosphate oxidase (EC 1.4.3.5), encoded by YP_001634111.1.
- D-Alanine + Pyridoxal 5'-phosphate → Pyridoxamine 5'-phosphate + Pyruvate in the cytosol. D-alanine transaminase, encoded by YP_001636138.1.
- [2Fe-1S] desulfurated iron-sulfur cluster + IscS with bound sulfur + IscU scaffold protein → 4 H+ + IscS sulfur acceptor protein + IscU with bound [2Fe-2S] cluster in the cytosol. ISC [2Fe-2S] regeneration, encoded by (YP_001635066.1 and YP_001637057.1) or (YP_001635066.1 and YP_001637061.1).
- Flavin adenine dinucleotide reduced + 2 Fe2+ + 2 IscS with bound sulfur + IscU with bound [2Fe-2S] cluster → Flavin adenine dinucleotide oxidized + 6 H+ + 2 IscS sulfur acceptor protein + IscU with two bound [2Fe-2S] clusters in the cytosol. ISC [2Fe-2S] Synthesis II, encoded by YP_001635066.1 and YP_001637057.1.
- Flavin adenine dinucleotide reduced + 2 H+ + IscU with two bound [2Fe-2S] clusters → Flavin adenine dinucleotide oxidized + IscU with bound [4Fe-4S] cluster in the cytosol. ISC [4Fe-4S] Reduction, encoded by YP_001637061.1 or (YP_001635066.1 and YP_001637057.1).
- 4 H+ + IscU with bound [4Fe-4S] cluster → [4Fe-4S] iron-sulfur cluster + IscU scaffold protein in the cytosol. ISC [4Fe-4S] Transfer, encoded by (YP_001633672.1 and YP_001637061.1) or (YP_001635066.1 and YP_001637057.1).
- [4Fe-4S] iron-sulfur cluster + 2 S-Adenosyl-L-methionine + H+ + Nicotinamide adenine dinucleotide + Octanoate (protein bound) → [2Fe-2S] iron-sulfur cluster + 2 5'-Deoxyadenosine + 2 Fe2+ + Lipoate (protein bound) + 2 L-Methionine + Nicotinamide adenine dinucleotide - reduced in the cytosol. Lipoate synthase, encoded by YP_001636429.1.
- [2Fe-2S] iron-sulfur cluster + S-Adenosyl-L-methionine + Dethiobiotin → [2Fe-1S] desulfurated iron-sulfur cluster + Biotin + 5'-Deoxyadenosine + H+ + L-Methionine in the cytosol. Biotin synthase, no gene assigned.
- 5'-Deoxyadenosine + H2O → 5'-deoxyribose + Adenine in the cytosol. 5'-deoxyadenosine nuclosidase, no gene assigned.
- Fe2+ + Protoporphyrin → 2 H+ + Protoheme in the cytosol. Ferrochelatase (EC 4.99.1.1), no gene assigned.
- Farnesyl diphosphate + H2O + Protoheme → Heme O + Diphosphate in the cytosol. Heme O synthase (EC 2.5.1.-), encoded by YP_001633673.1.
- Fe2+ + Sirohydrochlorin → 3 H+ + Siroheme in the cytosol. Sirohydrochlorin ferrochelatase (EC 4.99.1.4), encoded by YP_001634317.1 or YP_001636159.1.
- 4 H+ + IscU with bound [2Fe-2S] cluster → [2Fe-2S] iron-sulfur cluster + IscU scaffold protein in the cytosol. ISC [2Fe-2S] Transfer, encoded by (YP_001633672.1 and YP_001637061.1) or (YP_001635066.1 and YP_001637057.1).
- ATP + H+ + Molybdopterin → Adenylated molybdopterin + Diphosphate in the cytosol. Molybdopterin adenylyltransferase (EC 2.7.7.75), encoded by YP_001634035.1.
- Molybdenum cofactor + Adenylated molybdopterin → AMP + Bis-molybdenum cofactor + Cu2+ in the cytosol. Bis-molybdenum cofactor synthase, encoded by YP_001635705.1.
- Bis-molybdenum cofactor + GTP + H+ → Bis-molybdopterin mono-guanine dinucleotide + Diphosphate in the cytosol. Bis-molybdopterin guanine dinucleotide synthase (single GDP), encoded by YP_001636097.1.
- Bis-molybdopterin mono-guanine dinucleotide + GTP + H+ → Bis-molybdopterin guanine dinucleotide + Diphosphate in the cytosol. Bis-molybdopterin guanine dinucleotide synthase, encoded by YP_001636097.1.
- 2 H+ + Molybdate + Adenylated molybdopterin → AMP + Cu2+ + H2O + Molybdenum cofactor in the cytosol. Molybdenum cofactor synthase, encoded by YP_001635705.1.
- D-Ribulose 5-phosphate → 3,4-dihydroxy-2-butanone 4-phosphate + Formate + H+ in the cytosol. 3,4-Dihydroxy-2-butanone-4-phosphate synthase (EC 4.1.99.12), encoded by YP_001633998.1 or YP_001635799.1.
- 4-(1-D-Ribitylamino)-5-aminouracil + 3,4-dihydroxy-2-butanone 4-phosphate → 6,7-Dimethyl-8-(1-D-ribityl)lumazine + 2 H2O + Phosphate in the cytosol. Riboflavin synthase (EC 2.5.1.78), encoded by YP_001635800.1 or (YP_001635798.1 and YP_001635800.1).
- 2 6,7-Dimethyl-8-(1-D-ribityl)lumazine → 4-(1-D-Ribitylamino)-5-aminouracil + Riboflavin in the cytosol. Riboflavin synthase (EC 2.5.1.9), encoded by YP_001635800.1 or (YP_001635798.1 and YP_001635800.1).
- ATP + Riboflavin → ADP + FMN + H+ in the cytosol. Riboflavin kinase (EC 2.7.1.26), encoded by YP_001636543.1.
- ATP + FMN + H+ → Flavin adenine dinucleotide oxidized + Diphosphate in the cytosol. FMN adenylyltransferase (EC 2.7.7.2), encoded by YP_001636543.1.
- ATP + Dihydropteroate + L-Glutamate → ADP + 7,8-Dihydrofolate + H+ + Phosphate in the cytosol. Dihydrofolate synthase (EC 6.3.2.17), encoded by YP_001634075.1.
- 7,8-Dihydrofolate + H+ + Nicotinamide adenine dinucleotide phosphate - reduced ⇌ Nicotinamide adenine dinucleotide phosphate + 5,6,7,8-Tetrahydrofolate in the cytosol. Dihydrofolate reductase (EC 1.5.1.3), no gene assigned.
- D-Erythrose 4-phosphate + H2O + Nicotinamide adenine dinucleotide ⇌ 4-Phospho-D-erythronate + 2 H+ + Nicotinamide adenine dinucleotide - reduced in the cytosol. Erythrose 4-phosphate dehydrogenase (EC 1.2.1.72), encoded by YP_001637296.1.
- 4-Phospho-D-erythronate + Nicotinamide adenine dinucleotide ⇌ H+ + Nicotinamide adenine dinucleotide - reduced + 2-Oxo-3-hydroxy-4-phosphobutanoate in the cytosol. Erythronate 4-phosphate (4per) dehydrogenase (EC 1.1.1.290), encoded by YP_001633921.1.
- L-Glutamate + 2-Oxo-3-hydroxy-4-phosphobutanoate ⇌ 2-Oxoglutarate + O-Phospho-4-hydroxy-L-threonine in the cytosol. O-Phospho-4-hydroxy-L-threonine:2-oxoglutarate aminotransferase (EC 2.6.1.52), encoded by YP_001634614.1.
- H2O + O-Phospho-4-hydroxy-L-threonine → 4-Hydroxy-L-threonine + Phosphate in the cytosol. 4-Hydroxy-L-threonine synthase (EC 4.2.3.1), no gene assigned.
- 4-Hydroxy-L-threonine + ATP → ADP + H+ + O-Phospho-4-hydroxy-L-threonine in the cytosol. 4-Hydroxy-L-threonine kinase (EC 2.7.1), no gene assigned.
- Flavin adenine dinucleotide oxidized + H+ + Nicotinamide adenine dinucleotide - reduced → Flavin adenine dinucleotide reduced + Nicotinamide adenine dinucleotide in the cytosol. FAD reductase (EC 1.5.1.45), encoded by YP_001634042.1.
- ATP + GDP → AMP + H+ + Guanosine 3',5'-bis(diphosphate) in the cytosol. GDP diphosphokinase (EC 2.7.6.5), encoded by YP_001635057.1.
- H2O + Guanosine 3',5'-bis(diphosphate) → GDP + Diphosphate in the cytosol. Guanosine-3',5'-bis(diphosphate) 3'-diphosphatase (EC 3.1.7.2), encoded by YP_001636651.1 or YP_001636681.1.
- Oxidized glutathione + H+ + Nicotinamide adenine dinucleotide phosphate - reduced ⇌ 2 Reduced glutathione + Nicotinamide adenine dinucleotide phosphate in the cytosol. Glutathione oxidoreductase (EC 1.8.1.7), no gene assigned.
- GTP + H2O → 2-Amino-4-hydroxy-6-(erythro-1,2,3-trihydroxypropyl)dihydropteridine triphosphate + Formate + H+ in the cytosol. GTP cyclohydrolase I (EC 3.5.4.16), encoded by YP_001636236.1.
- 2-Amino-4-hydroxy-6-(erythro-1,2,3-trihydroxypropyl)dihydropteridine triphosphate + H2O → Dihydroneopterin monophosphate + H+ + Diphosphate in the cytosol. Dihydroneopterin triphosphate pyrophosphatase (EC 3.6.1.67), encoded by YP_001634490.1 or YP_001635650.1.
- Dihydroneopterin monophosphate + H2O → Dihydroneopterin + Phosphate in the cytosol. Dihydroneopterin monophosphate dephosphorylase (EC 3.6.1.-), encoded by YP_001634490.1 or YP_001635650.1 or YP_001636526.1.
- GTP + 3 H2O → 2,5-Diamino-6-(ribosylamino)-4-(3H)-pyrimidinone 5'-phosphate + Formate + 2 H+ + Diphosphate in the cytosol. GTP cyclohydrolase II (25drapp) (EC 3.5.4.25), encoded by YP_001635799.1.
- 2,5-Diamino-6-(ribosylamino)-4-(3H)-pyrimidinone 5'-phosphate + H+ + H2O → 5-Amino-6-(5'-phosphoribosylamino)uracil + Ammonium in the cytosol. Diaminohydroxyphosphoribosylaminopryrimidine deaminase (25drapp) (EC 3.5.4.26), encoded by YP_001635797.1.
- 5-Amino-6-(5'-phosphoribosylamino)uracil + H+ + Nicotinamide adenine dinucleotide phosphate - reduced → 5-Amino-6-(5'-phosphoribitylamino)uracil + Nicotinamide adenine dinucleotide phosphate in the cytosol. 5-amino-6-(5-phosphoribosylamino)uracil reductase (EC 1.1.1.193), encoded by YP_001634545.1 or YP_001635797.1.
- 5-Amino-6-(5'-phosphoribitylamino)uracil + H2O → 4-(1-D-Ribitylamino)-5-aminouracil + Phosphate in the cytosol. Pyrimidine phosphatase (EC 3.1.3.-), no gene assigned.
- ATP + GTP → AMP + Guanosine 3'-diphosphate 5'-triphosphate + H+ in the cytosol. GTP diphosphokinase (EC 2.7.6.5), encoded by YP_001635057.1.
- Guanosine 3'-diphosphate 5'-triphosphate + H2O → GTP + Diphosphate in the cytosol. Guanosine 3'-diphosphate 5'-triphosphate 3'-diphosphatase (EC 3.1.7.2), encoded by YP_001636651.1.
- 4-Methyl-5-(2-hydroxyethyl)-thiazole + ATP → 4-Methyl-5-(2-phosphoethyl)-thiazole + ADP + H+ in the cytosol. Hydroxyethylthiazole kinase (EC 2.7.1.50), encoded by YP_001634014.1.
- 2-Methyl-4-amino-5-hydroxymethylpyrimidine diphosphate + 4-Methyl-5-(2-phosphoethyl)-thiazole + H+ → Diphosphate + Thiamin monophosphate in the cytosol. Thiamine-phosphate diphosphorylase (EC 2.5.1.3), encoded by YP_001634012.1 or YP_001634013.1.
- ATP + Thiamin monophosphate → ADP + Thiamine diphosphate in the cytosol. Thiamine-phosphate kinase (EC 2.7.4.16), no gene assigned.
- H2O + Thiamine diphosphate → H+ + Phosphate + Thiamin monophosphate in the cytosol. Thiamin pyrophosphatase (EC 3.6.1.15), encoded by YP_001636898.1.
- 2 H2O + Thiamine diphosphate → H+ + 2 Phosphate + Thiamin in the cytosol. Acidphosphatase (EC 3.1.3.2), no gene assigned.
- 4-Amino-5-hydroxymethyl-2-methylpyrimidine + ATP → 4-Amino-2-methyl-5-phosphomethylpyrimidine + ADP + H+ in the cytosol. Hydroxymethylpyrimidine kinase (ATP) (EC 2.7.1.49), encoded by YP_001634012.1.
- 4-Amino-2-methyl-5-phosphomethylpyrimidine + ATP → 2-Methyl-4-amino-5-hydroxymethylpyrimidine diphosphate + ADP in the cytosol. Phosphomethylpyrimidine kinase (EC 2.7.4.7), encoded by YP_001634012.1.
- 2-Methyl-4-amino-5-hydroxymethylpyrimidine diphosphate + H2O → 4-Amino-2-methyl-5-phosphomethylpyrimidine + H+ + Phosphate in the cytosol. 2-Methyl-4-amino-5-hydroxymethylpyrimidine diphosphatase, encoded by YP_001636898.1.
- Chorismate ⇌ Isochorismate in the cytosol. Isochorismate synthase (EC 5.4.4.2), encoded by YP_001637226.1.
- Isopentenyl diphosphate ⇌ Dimethylallyl diphosphate in the cytosol. Isopentenyl-diphosphate D-isomerase (EC 5.3.3.2), encoded by YP_001637443.1.
- Dimethylallyl diphosphate + Isopentenyl diphosphate → Geranyl diphosphate + Diphosphate in the cytosol. Dimethylallyltranstransferase (EC 2.5.1.1), encoded by YP_001635461.1 or YP_001637309.1.
- Geranyl diphosphate + Isopentenyl diphosphate → Farnesyl diphosphate + Diphosphate in the cytosol. Geranyltranstransferase (EC 2.5.1.10), encoded by YP_001636278.1 or YP_001637309.1.
- Farnesyl diphosphate + 5 Isopentenyl diphosphate → All-trans-Octaprenyl diphosphate + 5 Diphosphate in the cytosol. Octaprenyl pyrophosphate synthase (EC 2.5.1.90), encoded by YP_001635919.1 or YP_001637309.1.
- 1,4-Dihydroxy-2-naphthoate + H+ + All-trans-Octaprenyl diphosphate → 2-Demethylmenaquinol 8 + CO2 + Diphosphate in the cytosol. 1,4-dihydroxy-2-naphthoate octaprenyltransferase (EC 2.5.1.74), encoded by YP_001633738.1.
- Farnesyl diphosphate + 8 Isopentenyl diphosphate → 8 Diphosphate + Undecaprenyl diphosphate in the cytosol. Undecaprenyl diphosphate synthase (EC 2.5.1, 2.5.1.31, 2.5.1.), encoded by YP_001637142.1.
- H+ + Octanoyl-ACP (n-C8:0ACP) → Acyl carrier protein + Octanoate (protein bound) in the cytosol. Lipoyl(octanoyl) transferase, encoded by YP_001636425.1.
- 3-Methyl-2-oxobutanoate + H2O + 5,10-Methylenetetrahydrofolate → 2-Dehydropantoate + 5,6,7,8-Tetrahydrofolate in the cytosol. 3-methyl-2-oxobutanoate hydroxymethyltransferase (EC 2.1.2.11), encoded by YP_001635806.1.
- 2-Dehydropantoate + H+ + Nicotinamide adenine dinucleotide phosphate - reduced → Nicotinamide adenine dinucleotide phosphate + (R)-Pantoate in the cytosol. 2-dehydropantoate 2-reductase (EC 1.1.1.169), encoded by YP_001633808.1 or YP_001636449.1 or YP_001636930.1.
- H2O + Nicotinamide adenine dinucleotide → AMP + 2 H+ + NMN in the cytosol. NAD diphosphatase (EC 3.6.1.9), encoded by YP_001633883.1 or YP_001637254.1.
- ATP + Nicotinamide adenine dinucleotide → ADP + H+ + Nicotinamide adenine dinucleotide phosphate in the cytosol. NAD kinase (EC 2.7.1.23), encoded by YP_001634687.1.
- H2O + Nicotinamide → Nicotinate + Ammonium in the cytosol. Nicotinamidase (EC 3.5.1.19), no gene assigned.
- ATP + H2O + Nicotinate + 5-Phospho-alpha-D-ribose 1-diphosphate → ADP + Nicotinate D-ribonucleotide + Phosphate + Diphosphate in the cytosol. Nicotinic acid mononucleotide pyrophosphorylase (EC 6.3.4.21), encoded by YP_001633835.1.
- 2-Succinyl-6-hydroxy-2,4-cyclohexadiene-1-carboxylate → H2O + O-Succinylbenzoate in the cytosol. O-succinylbenzoate-CoA synthase (EC 4.2.1.113), encoded by YP_001634483.1.
- ATP + Coenzyme A + O-Succinylbenzoate → AMP + Diphosphate + O-Succinylbenzoyl-CoA in the cytosol. O-succinylbenzoate-CoA ligase (EC 6.2.1.26), encoded by YP_001633739.1.
- O-Succinylbenzoyl-CoA → Coenzyme A + 1,4-Dihydroxy-2-naphthoate in the cytosol. Naphthoate synthase (EC 4.1.3.36), encoded by YP_001633737.1.
- Coproporphyrinogen III + 2 H+ + O2 → 2 CO2 + 2 H2O + Protoporphyrinogen IX in the cytosol. Coproporphyrinogen oxidase (O2 required) (EC 1.3.3.3), encoded by YP_001633851.1 or YP_001636194.1.
- 1.5 O2 + Protoporphyrinogen IX → 3 H2O + Protoporphyrin in the cytosol. Protoporphyrinogen oxidase (aerobic) (EC 1.3.3.4), encoded by YP_001634615.1 or YP_001635225.1.
- 2 S-Adenosyl-L-methionine + Coproporphyrinogen III → 2 CO2 + 2 5'-Deoxyadenosine + 2 L-Methionine + Protoporphyrinogen IX in the cytosol. Oxygen Independent coproporphyrinogen-III oxidase (EC 1.3.99.22), encoded by YP_001634273.1.
- L-Glutamate 1-semialdehyde ⇌ 5-Amino-4-oxopentanoate in the cytosol. Glutamate-1-semialdehyde aminotransferase (EC 5.4.3.8), encoded by YP_001636193.1 or YP_001637369.1.
- 2 5-Amino-4-oxopentanoate → H+ + 2 H2O + Porphobilinogen in the cytosol. Porphobilinogen synthase (EC 4.2.1.24), encoded by YP_001636191.1.
- H2O + 4 Porphobilinogen → Hydroxymethylbilane + 4 Ammonium in the cytosol. Hydroxymethylbilane synthase (EC 4.3.1.8), encoded by YP_001636189.1.
- Hydroxymethylbilane → H2O + Uroporphyrinogen III in the cytosol. Uroporphyrinogen-III synthase (EC 4.2.1.75), encoded by YP_001636159.1 or YP_001636190.1.
- 2 S-Adenosyl-L-methionine + Uroporphyrinogen III → 2 S-Adenosyl-L-homocysteine + Dihydrosirohydrochlorin + H+ in the cytosol. Uroporphyrinogen methyltransferase (EC 2.1.1.107), encoded by YP_001636159.1.
- Dihydrosirohydrochlorin + Nicotinamide adenine dinucleotide → H+ + Nicotinamide adenine dinucleotide - reduced + Sirohydrochlorin in the cytosol. Sirohydrochlorin dehydrogenase (NAD) (EC 1.3.1.76), encoded by YP_001634317.1 or YP_001636159.1.
- Dihydrosirohydrochlorin + Nicotinamide adenine dinucleotide → H+ + Nicotinamide adenine dinucleotide - reduced + Sirohydrochlorin 2 in the cytosol. SHCHD3, encoded by YP_001636159.1.
- 4 H+ + Uroporphyrinogen III → 4 CO2 + Coproporphyrinogen III in the cytosol. Uroporphyrinogen decarboxylase (uroporphyrinogen III) (EC 4.1.1.37), encoded by YP_001636192.1.
- L-Glutamyl-tRNA(Glu) + H+ + Nicotinamide adenine dinucleotide phosphate - reduced → L-Glutamate 1-semialdehyde + Nicotinamide adenine dinucleotide phosphate + TRNA (Glu) in the cytosol. Glutamyl-tRNA reductase (EC 1.2.1.70), encoded by YP_001636188.1.
- ATP + L-Glutamate + TRNA (Glu) → AMP + L-Glutamyl-tRNA(Glu) + Diphosphate in the cytosol. Glutamyl-tRNA synthetase (EC 6.1.1.24), encoded by YP_001635143.1.

Genes: YP_001636898.1, YP_001635549.1, YP_001636138.1, YP_001637216.1, YP_001634545.1, YP_001635797.1, YP_001636432.1, YP_001635018.1, YP_001635705.1, YP_001636097.1, YP_001633851.1, YP_001636194.1, YP_001634273.1, YP_001633998.1, YP_001635799.1, YP_001634075.1, YP_001633738.1, YP_001635461.1, YP_001637309.1, YP_001634490.1, YP_001635650.1, YP_001636526.1, YP_001635506.1, YP_001633808.1, YP_001636449.1, YP_001636930.1, YP_001637296.1, YP_001634042.1, YP_001636543.1, YP_001636193.1, YP_001637369.1, YP_001635057.1, YP_001636651.1, YP_001636188.1, YP_001635143.1, YP_001636278.1, YP_001636236.1, YP_001633673.1, YP_001634014.1, YP_001636189.1, YP_001634012.1, YP_001636398.1, YP_001635066.1, YP_001637057.1, YP_001637061.1, YP_001633672.1, YP_001637226.1, YP_001637443.1, YP_001636425.1, YP_001636429.1, YP_001635476.1, YP_001635806.1, YP_001634035.1, YP_001635477.1, YP_001633883.1, YP_001637254.1, YP_001634687.1, YP_001633835.1, YP_001634515.1, YP_001633737.1, YP_001635919.1, YP_001634614.1, YP_001634593.1, YP_001635805.1, YP_001633921.1, YP_001635308.1, YP_001635644.1, YP_001636191.1, YP_001637224.1, YP_001636681.1, YP_001634615.1, YP_001635225.1, YP_001636000.1, YP_001634111.1, YP_001635017.1, YP_001635800.1, YP_001635798.1, YP_001634317.1, YP_001636159.1, YP_001633739.1, YP_001634483.1, YP_001634013.1, YP_001637142.1, YP_001636190.1, YP_001636192.1